RNA biosynthesis > transcriptional regulation > transcriptional repression > transcriptional repressor (NF-X1)
Spirodela polyrhiza, MapMan bin assignment (MapMan store resource 545)

Identifier: 15.5.51.5
Parent bin: RNA biosynthesis > transcriptional regulation > transcriptional repression

Genes assigned to this bin (2):
- spipo23g0035500
- spipo2g0021300
